# Riboflavin metabolism - Firmicutes bacterium ASF500
KEGG pathway fbs00740
Organism: Firmicutes bacterium ASF500 (Prokaryotes > Bacteria > other Bacillota > unclassified Bacillota)
Projected from a reference pathway through KEGG orthologs, so not all of it need apply to this organism.
Only part of this genome's gene assignments is listed here.
Class: Metabolism > Metabolism of cofactors and vitamins

## Reactions
  Dimethylallyl diphosphate => Dimethylallyl phosphate. Dimethylallyl diphosphate + H2O <=> Dimethylallyl phosphate + Orthophosphate (R12896, EC 3.6.1.-). Catalysed by ADP-ribose diphosphatase: act (N510_002721).
